# Cysteine and methionine metabolism - Glycine max (soybean)
KEGG pathway gmx00270
Organism: Glycine max (soybean) (Eukaryotes > Plants > Eudicots > Pea family)
Projected from a reference pathway through KEGG orthologs, so not all of it need apply to this organism.
Class: Metabolism > Amino acid metabolism

Cysteine and methionine are sulfur-containing amino acids. Cysteine is synthesized from serine through different pathways in different organism groups. In bacteria and plants, cysteine is converted from serine (via acetylserine) by transfer of hydrogen sulfide. In animals, methionine-derived homocysteine is used as sulfur source and its condensation product with serine (cystathionine) is converted to cysteine. Cysteine is metabolized to pyruvate in multiple routes. Methionine is an essential amino acid, which animals cannot synthesize. In bacteria and plants, methionine is synthesized from aspartate. S-Adenosylmethionine (SAM), synthesized from methionine and ATP, is a methyl group donor in many important transfer reactions including DNA methylation for regulation of gene expression. SAM may also be used to regenerate methionine in the methionine salvage pathway.

Methionine salvage pathway (module M00034, complete in this genome):
1. L-Methionine => S-Adenosyl-L-methionine. Orthophosphate + Diphosphate + S-Adenosyl-L-methionine <=> ATP + L-Methionine + H2O (R00177, EC 2.5.1.6). Catalysed by S-adenosylmethionine synthetase: 100777009, 100777770, 100778809, 100787994, 100794248, 100799139, 100805448, 100812341, 100816602, 100820392.
2. S-Adenosyl-L-methionine => S-Adenosylmethioninamine. S-Adenosyl-L-methionine + H+ <=> S-Adenosylmethioninamine + CO2 (R00178, EC 4.1.1.50). Catalysed by S-adenosylmethionine decarboxylase: 100776059, 100778203, 100784853, 100790347, 100800410, 100817029, 121172615, 121172625, SAMDC (547981).
3. S-Adenosylmethioninamine => 5'-Methylthioadenosine. S-Adenosylmethioninamine + Putrescine <=> 5'-Methylthioadenosine + Spermidine (R01920, EC 2.5.1.16). Catalysed by spermidine synthase: 100776863, 100785862, 100788406, 100790506, 100792085, 100792107, 100802076, 100809346, 100812978, 100815244, 100816988.
4. 5'-Methylthioadenosine => 5-Methylthio-D-ribose. 5'-Methylthioadenosine + H2O <=> Adenine + 5-Methylthio-D-ribose (R01401, EC 3.2.2.16). Catalysed by 5'-methylthioadenosine nucleosidase: 100779419, 100800253, 100809191.
5. 5-Methylthio-D-ribose => S-Methyl-5-thio-D-ribose 1-phosphate. ATP + 5-Methylthio-D-ribose <=> ADP + S-Methyl-5-thio-D-ribose 1-phosphate (R04143, EC 2.7.1.100). Catalysed by 5-methylthioribose kinase: 100807564, 100818359.
6. S-Methyl-5-thio-D-ribose 1-phosphate <=> S-Methyl-5-thio-D-ribulose 1-phosphate (R04420, EC 5.3.1.23). Catalysed by methylthioribose-1-phosphate isomerase: 100799311.
7. S-Methyl-5-thio-D-ribulose 1-phosphate => 2,3-Diketo-5-methylthiopentyl-1-phosphate. S-Methyl-5-thio-D-ribulose 1-phosphate <=> 2,3-Diketo-5-methylthiopentyl-1-phosphate + H2O (R07392, EC 4.2.1.109). Catalysed by methylthioribulose 1-phosphate dehydratase / enolase-phosphatase E1: 100794485, 100796209, 100817732.
8. 2,3-Diketo-5-methylthiopentyl-1-phosphate => 2-Hydroxy-3-keto-5-methylthiopentenyl-1-phosphate. Reaction R07393. No gene is listed for this step.
9. 2-Hydroxy-3-keto-5-methylthiopentenyl-1-phosphate => 1,2-Dihydroxy-5-(methylthio)pent-1-en-3-one. Reaction R07394. No gene is listed for this step.
* Alternative to steps 8-9: 2,3-Diketo-5-methylthiopentyl-1-phosphate => 1,2-Dihydroxy-5-(methylthio)pent-1-en-3-one. 2,3-Diketo-5-methylthiopentyl-1-phosphate + H2O <=> 1,2-Dihydroxy-5-(methylthio)pent-1-en-3-one + Orthophosphate (R07395, EC 3.1.3.77). Catalysed by methylthioribulose 1-phosphate dehydratase / enolase-phosphatase E1: 100794485, 100796209, 100817732.
10. 1,2-Dihydroxy-5-(methylthio)pent-1-en-3-one => 4-Methylthio-2-oxobutanoic acid. 1,2-Dihydroxy-5-(methylthio)pent-1-en-3-one + Oxygen <=> 4-Methylthio-2-oxobutanoic acid + Formate (R07364, EC 1.13.11.54). Catalysed by 1,2-dihydroxy-3-keto-5-methylthiopentene dioxygenase: 100306042, 100500592, 100500632, 100812492.
11. 4-Methylthio-2-oxobutanoic acid => L-Methionine. 4-Methylthio-2-oxobutanoic acid + L-Glutamate <=> L-Methionine + 2-Oxoglutarate (R07396, EC 2.6.1.5). Catalysed by tyrosine aminotransferase: 100784392, 100785132, 100800830, 732650. Alternatively: L-Glutamine + 4-Methylthio-2-oxobutanoic acid <=> 2-Oxoglutaramate + L-Methionine (R12507, EC 2.6.1.117). Catalysed by L-glutamine---4-(methylsulfanyl)-2-oxobutanoate aminotransferase: 100814682, 100818968.

Methionine biosynthesis, aspartate => homoserine => methionine (module M00017, complete in this genome):
1. L-Aspartate => 4-Phospho-L-aspartate. ATP + L-Aspartate <=> ADP + 4-Phospho-L-aspartate (R00480, EC 2.7.2.4). Catalysed by aspartate kinase: 100792482, 100803204, 100805860, 547546; bifunctional aspartokinase / homoserine dehydrogenase 1: 100812202, AK-HSDH (548017).
2. 4-Phospho-L-aspartate => L-Aspartate 4-semialdehyde. L-Aspartate 4-semialdehyde + Orthophosphate + NADP+ <=> 4-Phospho-L-aspartate + NADPH + H+ (R02291, EC 1.2.1.11). Catalysed by aspartate-semialdehyde dehydrogenase: 100793061, 100814757.
3. L-Aspartate 4-semialdehyde <=> L-Homoserine. L-Homoserine + NAD+ <=> L-Aspartate 4-semialdehyde + NADH + H+ (R01773, EC 1.1.1.3). Catalysed by bifunctional aspartokinase / homoserine dehydrogenase 1: 100812202, AK-HSDH. Alternatively: L-Homoserine + NADP+ <=> L-Aspartate 4-semialdehyde + NADPH + H+ (R01775, EC 1.1.1.3). Catalysed by bifunctional aspartokinase / homoserine dehydrogenase 1: 100812202, AK-HSDH.
4. L-Homoserine <=> O-Succinyl-L-homoserine. Reaction R01777. No gene is listed for this step.
5. O-Succinyl-L-homoserine => L-Cystathionine. O-Succinyl-L-homoserine + L-Cysteine <=> L-Cystathionine + Succinate (R03260, EC 2.5.1.48). Catalysed by cystathionine gamma-synthase: CGS1 (100794584), CGS2 (548023).
6. From the product of step 3: L-Homoserine => O-Phospho-L-homoserine. ATP + L-Homoserine <=> ADP + O-Phospho-L-homoserine (R01771, EC 2.7.1.39). Catalysed by homoserine kinase: 100789754.
7. O-Phospho-L-homoserine => L-Cystathionine. O-Phospho-L-homoserine + L-Cysteine <=> L-Cystathionine + Orthophosphate (R13363, EC 2.5.1.160). Catalysed by plant cystathionine gamma-synthase: CGS1, CGS2.
8. L-Cystathionine => L-Homocysteine. L-Cystathionine + H2O <=> L-Homocysteine + Ammonia + Pyruvate (R01286, EC 4.4.1.13). Catalysed by cysteine-S-conjugate beta-lyase: 100786470, 100812354.
9. L-Homocysteine => L-Methionine. 5-Methyltetrahydropteroyltri-L-glutamate + L-Homocysteine <=> Tetrahydropteroyltri-L-glutamate + L-Methionine (R04405, EC 2.1.1.14). Catalysed by 5-methyltetrahydropteroyltriglutamate--homocysteine methyltransferase: 100775388, 100776541, 100779947, 100802039, 100807833, 100811317, 547643.

Ethylene biosynthesis, methionine => ethylene (module M00368, complete in this genome):
1. L-Methionine => S-Adenosyl-L-methionine. Reaction R00177 (100777009, 100777770, 100778809, 100787994, 100794248, 100799139, 100805448, 100812341, 100816602, 100820392), as in step 1 of module M00034.
2. S-Adenosyl-L-methionine => 1-Aminocyclopropane-1-carboxylate. S-Adenosyl-L-methionine <=> 1-Aminocyclopropane-1-carboxylate + 5'-Methylthioadenosine (R00179, EC 4.4.1.14). Catalysed by 1-aminocyclopropane-1-carboxylate synthase: 100778925, 100783062, 100789346, ACS2 (100790271), 100791024, 100791928, 100793912, 100797692, 100799562, 100803507; 1-aminocyclopropane-1-carboxylate synthase 1/2/6: ACS (100037458), 100500423, 100775969, 100793020, 100813347, 100817401, ACS1 (547976).
3. 1-Aminocyclopropane-1-carboxylate => Ethylene. 1-Aminocyclopropane-1-carboxylate + Ascorbate + Oxygen <=> Ethylene + Cyanide ion + Dehydroascorbate + CO2 + 2 H2O (R07214, EC 1.14.17.4). Catalysed by aminocyclopropanecarboxylate oxidase: 100784455, 100784459, 100785514, 100789627, 100790622, 100792063, 100793294, 100794816, 100796909, 100807427, 100808025, 100814810, 100815336, 100819184, 100820256.

Cysteine biosynthesis, serine => cysteine (module M00021, complete in this genome):
1. L-Serine <=> O-Acetyl-L-serine. L-Serine + Acetyl-CoA <=> O-Acetyl-L-serine + CoA (R00586, EC 2.3.1.30). Catalysed by serine O-acetyltransferase: 100775449, 100778586, 100779106, 100796461, 100806181, 100812677, 100815091, 100816378, 100820316, 547632, SAT1 (606507).
2. O-Acetyl-L-serine + Hydrogen sulfide => L-Cysteine. O-Acetyl-L-serine + Hydrogen sulfide <=> L-Cysteine + Acetate (R00897, EC 2.5.1.47). Catalysed by cysteine synthase: OAS-TL1 (100101865), OAS-TL2 (100101866), OAS-TL6 (100101867), OAS-TL4 (100101900), OAS-TL7 (100101909), 100775420, 100794958, 100799081, 100804065, 100813180, 100815330, 100818242, 547631; L-3-cyanoalanine synthase/ cysteine synthase: OAS-TL3 (100101899), 100806420.

Methionine degradation (module M00035, partly present):
1. L-Methionine => S-Adenosyl-L-methionine. Reaction R00177 (100777009, 100777770, 100778809, 100787994, 100794248, 100799139, 100805448, 100812341, 100816602, 100820392), as in step 1 of module M00034.
2. S-Adenosyl-L-methionine => S-Adenosyl-L-homocysteine. S-Adenosyl-L-methionine + DNA cytosine <=> S-Adenosyl-L-homocysteine + 5-Methylcytosine in DNA (R04858, EC 2.1.1.37). Catalysed by DNA (cytosine-5)-methyltransferase 1: 100797667, 100798061, 100799480, 100802765, 100817688, 100818307; DNA (cytosine-5)-methyltransferase 3: 100792700, 100805944, 100812480.
3. S-Adenosyl-L-homocysteine => L-Homocysteine. S-Adenosyl-L-homocysteine + H2O <=> Adenosine + L-Homocysteine (R00192, EC 3.13.2.1). Catalysed by adenosylhomocysteinase: 100786939, 100787210, 100815953.
4. L-Serine + L-Homocysteine => L-Cystathionine. Reaction R01290. No gene is listed for this step.

Further reactions:
* L-Methionine => Methanethiol. L-Methionine + H2O <=> Methanethiol + Ammonia + 2-Oxobutanoate (R00654, EC 4.4.1.11). Catalysed by methionine-gamma-lyase: 100777207, 100781016, 100808736.
* L-Methionine => 4-Methylthio-2-oxobutanoic acid. L-Methionine + Indolepyruvate <=> 4-Methylthio-2-oxobutanoic acid + L-Tryptophan (R12055, EC 2.6.1.-). Catalysed by aromatic aminotransferase: 100776219, 100803887.
* S-Adenosyl-L-methionine => Nicotianamine + 5'-Methylthioadenosine. 3 S-Adenosyl-L-methionine <=> 3 5'-Methylthioadenosine + Nicotianamine (R00075, EC 2.5.1.43). Catalysed by nicotianamine synthase: 100775553, 100794250, 100803630, 100814069, 100819726.
* 1,2-Dihydroxy-5-(methylthio)pent-1-en-3-one => 3-(Methylthio)propanoate. 1,2-Dihydroxy-5-(methylthio)pent-1-en-3-one + Oxygen <=> 3-(Methylthio)propanoate + Formate + CO (R07363, EC 1.13.11.53). Catalysed by 1,2-dihydroxy-3-keto-5-methylthiopentene dioxygenase: 100306042, 100500592, 100500632, 100812492.
* L-Homocysteine => L-Methionine. S-Methyl-L-methionine + L-Homocysteine <=> 2 L-Methionine (R11063, EC 2.1.1.10). Catalysed by homocysteine S-methyltransferase: 100790567, 100811127, 100812265.
* O-Acetyl-L-homoserine => L-Homocysteine. O-Acetyl-L-homoserine + Thiosulfate + Thioredoxin + H+ <=> L-Homocysteine + Sulfite + Thioredoxin disulfide + Acetate (R02026). Catalysed by cystathionine gamma-synthase: CGS1, CGS2.
* O-Acetyl-L-homoserine => L-Cystathionine. O-Acetyl-L-homoserine + L-Cysteine <=> L-Cystathionine + Acetate (R03217, EC 2.5.1.48). Catalysed by cystathionine gamma-synthase: CGS1, CGS2.
* O-Succinyl-L-homoserine => 2-Oxobutanoate. O-Succinyl-L-homoserine + H2O <=> 2-Oxobutanoate + Succinate + Ammonia (R00999, EC 2.5.1.48). Catalysed by cystathionine gamma-synthase: CGS1, CGS2.
* 2-Oxobutanoate <=> (S)-2-Aminobutanoate. (S)-2-Aminobutanoate + 2-Oxoglutarate <=> 2-Oxobutanoate + L-Glutamate (R10991, EC 2.6.1.42). Catalysed by branched-chain amino acid aminotransferase: 100775369, 100778177, 100778723, 100782644, 100783594, 100798328, 100818776, 100820279.
* (S)-2-Aminobutanoate => gamma-L-Glutamyl-L-2-aminobutyrate. ATP + L-Glutamate + (S)-2-Aminobutanoate <=> ADP + Orthophosphate + gamma-L-Glutamyl-L-2-aminobutyrate (R10993, EC 6.3.2.2). Catalysed by glutamate---cysteine ligase: 100775188, 100811211, 547545.
* gamma-L-Glutamyl-L-2-aminobutyrate => Ophthalmate. ATP + gamma-L-Glutamyl-L-2-aminobutyrate + Glycine <=> ADP + Orthophosphate + Ophthalmate (R10994, EC 6.3.2.3). Catalysed by glutathione synthase: 100778473, 100784737, 100813419, HGS (547989).
* 2-Oxobutanoate <=> (S)-2-Aminobutanoate. L-Alanine + 2-Oxobutanoate <=> Pyruvate + (S)-2-Aminobutanoate (R10992, EC 2.6.1.44). Catalysed by alanine-glyoxylate transaminase / (R)-3-amino-2-methylpropionate-pyruvate transaminase: 100170733, 100170738, 100780526, 100797583, 100804017, 100819821.
* O-Succinyl-L-homoserine => L-Homocysteine. O-Succinyl-L-homoserine + Hydrogen sulfide <=> L-Homocysteine + Succinate (R01288, EC 2.5.1.48). Catalysed by cystathionine gamma-synthase: CGS1, CGS2.
* L-Cysteine <=> Pyruvate. L-Cysteine + H2O <=> Hydrogen sulfide + Pyruvate + Ammonia (R00782, EC 4.4.1.13, 4.4.1.28). Catalysed by cysteine-S-conjugate beta-lyase: 100786470, 100812354; L-cysteine desulfhydrase: 100778443, 100786129, 100787528, 100793745, 100796732.
* 3-Sulfino-L-alanine => 3-Sulfinylpyruvate. 3-Sulfino-L-alanine + 2-Oxoglutarate <=> 3-Sulfinylpyruvate + L-Glutamate (R02619, EC 2.6.1.1). Catalysed by aspartate aminotransferase, chloroplastic: 100811514, 547792; aspartate aminotransferase, cytoplasmic: 100804162, AAT (547509); aspartate aminotransferase, mitochondrial: 100814593, 547813.
* Mercaptopyruvate => 3-Mercaptolactate. 3-Mercaptolactate + NAD+ <=> Mercaptopyruvate + NADH + H+ (R03104, EC 1.1.1.27). Catalysed by L-lactate dehydrogenase: 100803035, 100814897, 100818856.
* Mercaptopyruvate => Pyruvate. Mercaptopyruvate + Thioredoxin <=> Hydrogen sulfide + Pyruvate + Thioredoxin disulfide (R03105, EC 2.8.1.2). Catalysed by thiosulfate/3-mercaptopyruvate sulfurtransferase: 100796802, 100798053.
* L-Cysteine <=> Mercaptopyruvate. L-Cysteine + 2-Oxoglutarate <=> Mercaptopyruvate + Glutamate (R00896, EC 2.6.1.1). Catalysed by aspartate aminotransferase, chloroplastic: 100811514, 547792; aspartate aminotransferase, cytoplasmic: 100804162, AAT; aspartate aminotransferase, mitochondrial: 100814593, 547813.
* L-Cysteate <=> 3-Sulfopyruvate. L-Cysteate + 2-Oxoglutarate <=> 3-Sulfopyruvate + L-Glutamate (R02433, EC 2.6.1.1). Catalysed by aspartate aminotransferase, chloroplastic: 100811514, 547792; aspartate aminotransferase, cytoplasmic: 100804162, AAT; aspartate aminotransferase, mitochondrial: 100814593, 547813.
* D-Cysteine => Pyruvate. D-Cysteine + H2O <=> Hydrogen sulfide + Ammonia + Pyruvate (R01874, EC 4.4.1.15). Catalysed by D-cysteine desulfhydrase: 100801680, 100815229.
* L-Cystine => Thiocysteine. L-Cystine + H2O <=> Pyruvate + Ammonia + Thiocysteine (R02408, EC 4.4.1.13). Catalysed by cysteine-S-conjugate beta-lyase: 100786470, 100812354.
* O-Phospho-L-serine <=> 3-Phosphonooxypyruvate. O-Phospho-L-serine + 2-Oxoglutarate <=> 3-Phosphonooxypyruvate + L-Glutamate (R04173, EC 2.6.1.52). Catalysed by phosphoserine aminotransferase: 100779355, 100795286, 100798600.
* 3-Phosphonooxypyruvate <=> 3-Phospho-D-glycerate. 3-Phospho-D-glycerate + NAD+ <=> 3-Phosphonooxypyruvate + NADH + H+ (R01513, EC 1.1.1.95). Catalysed by D-3-phosphoglycerate dehydrogenase / 2-oxoglutarate reductase: 100793819, 100806526, 100808771, 100817949, 100819264.
* O-Phospho-L-serine => L-Cysteine. O-Phospho-L-serine + Hydrogen sulfide <=> L-Cysteine + Orthophosphate (R07274, EC 2.5.1.47). Catalysed by cysteine synthase: OAS-TL1, OAS-TL2, OAS-TL6, OAS-TL4, OAS-TL7, 100775420, 100794958, 100799081, 100804065, 100813180, 100815330, 100818242, 547631.
* O-Acetyl-L-serine => S-Sulfo-L-cysteine. O-Acetyl-L-serine + Thiosulfate <=> S-Sulfo-L-cysteine + Acetate (R03132, EC 2.5.1.144). Catalysed by S-sulfo-L-cysteine synthase (O-acetyl-L-serine-dependent): BSAS (100816974).
* (2R)-3-Sulfolactate <=> 3-Sulfopyruvate. (2R)-3-Sulfolactate + NAD+ <=> 3-Sulfopyruvate + NADH + H+ (R07136, EC 1.1.1.37). Catalysed by malate dehydrogenase: 100783188, 100811402, 547963; malate dehydrogenase: 100170735, 100777296, 100783173, 100799793, 100814078, 100814425, 106797956, MDH-1 (606509), 732641.

Compounds on the reference map, across all species:
S-Adenosyl-L-methionine; S-Adenosyl-L-homocysteine; Pyruvate; L-Alanine; L-Aspartate; Glutathione; Sulfate; L-Serine; L-Methionine; Sulfite; L-Cysteine; 2-Oxobutanoate; L-Homocysteine; 5'-Methylthioadenosine; 3-Phospho-D-glycerate; L-Homoserine; Hydrogen sulfide; Methanethiol; L-Aspartate 4-semialdehyde; L-Cystine; L-Cysteate; 3-Sulfino-L-alanine; D-Cysteine; Mercaptopyruvate; O-Acetyl-L-serine; O-Phospho-L-serine; O-Acetyl-L-homoserine; O-Phospho-L-homoserine; O-Succinyl-L-homoserine; S-Adenosylmethioninamine; 4-Methylthio-2-oxobutanoic acid; 1-Aminocyclopropane-1-carboxylate; L-Homocystine; Thiocysteine; Dehydroalanine; L-Cystathionine; (S)-2-Aminobutanoate; L-Methionine S-oxide; 4-Phospho-L-aspartate; 5-Methylthio-D-ribose; N-Formylmethionine; 3-Phosphonooxypyruvate; S-Inosyl-L-homocysteine; S-Ribosyl-L-homocysteine; S-Methyl-5-thio-D-ribose 1-phosphate; S-Methyl-5-thio-D-ribulose 1-phosphate; Nicotianamine; Aminoacyl-L-methionine; S-Glutathionyl-L-cysteine; 3-Sulfinylpyruvate; 3-Sulfopyruvate; 3-Mercaptolactate; S-Sulfo-L-cysteine; Ethylene; 3-(Methylthio)propanoate; Sulfur dioxide; 1-Deoxy-D-xylulose 5-phosphate; HSO3-; (S)-3-Sulfolactate; (2R)-3-Sulfolactate; 1,2-Dihydroxy-5-(methylthio)pent-1-en-3-one; 2,3-Diketo-5-methylthiopentyl-1-phosphate; 2-Hydroxy-3-keto-5-methylthiopentenyl-1-phosphate; N-Acyl-L-homoserine lactone; 5'-S-Methyl-5'-thioinosine; gamma-L-Glutamyl-L-2-aminobutyrate; Ophthalmate; S-Methyl-1-thio-D-xylulose 5-phosphate

Modules complete in this genome:
* Cysteine biosynthesis, serine => cysteine (M00021)
* Ethylene biosynthesis, methionine => ethylene (M00368)
* Methionine salvage pathway (M00034)
* Methionine biosynthesis, aspartate => homoserine => methionine (M00017)

Related pathways:
* Glycolysis / Gluconeogenesis; Alanine, aspartate and glutamate metabolism; Glycine, serine and threonine metabolism; Valine, leucine and isoleucine biosynthesis; Taurine and hypotaurine metabolism; Glutathione metabolism; Pyruvate metabolism; Propanoate metabolism; Pantothenate and CoA biosynthesis; Terpenoid backbone biosynthesis; Sulfur metabolism

References:
* Sekowska A et al. Bacterial variations on the methionine salvage pathway. BMC Microbiol 4:9 (2004) doi:10.1186/1471-2180-4-9
* Ashida H et al. A functional link between RuBisCO-like protein of Bacillus and photosynthetic RuBisCO. Science 302:286-90 (2003) doi:10.1126/science.1086997
* Sekowska A and Danchin A. The methionine salvage pathway in Bacillus subtilis. BMC Microbiol 2:8 (2002) doi:10.1186/1471-2180-2-8
* Berger BJ et al. Methionine regeneration and aminotransferases in Bacillus subtilis, Bacillus cereus, and Bacillus anthracis. J Bacteriol 185:2418-31 (2003) doi:10.1128/JB.185.8.2418-2431.2003
* Goyer A et al. Functional characterization of a methionine gamma-lyase in Arabidopsis and its implication in an alternative to the reverse trans-sulfuration pathway. Plant Cell Physiol 48:232-42 (2007) doi:10.1093/pcp/pcl055
* Rebeille F et al. Methionine catabolism in Arabidopsis cells is initiated by a gamma-cleavage process and leads to S-methylcysteine and isoleucine syntheses. Proc Natl Acad Sci U S A 103:15687-92 (2006) doi:10.1073/pnas.0606195103
* Pirkov I et al. A complete inventory of all enzymes in the eukaryotic methionine salvage pathway. FEBS J 275:4111-20 (2008) doi:10.1111/j.1742-4658.2008.06552.x
* Ashida H et al. Enzymatic characterization of 5-methylthioribulose-1-phosphate dehydratase of the methionine salvage pathway in Bacillus subtilis. Biosci Biotechnol Biochem 72:959-67 (2008) doi:10.1271/bbb.70651
* Kitabatake M et al. Cysteine biosynthesis pathway in the archaeon Methanosarcina barkeri encoded by acquired bacterial genes? J Bacteriol 182:143-5 (2000) doi:10.1128/JB.182.1.143-145.2000
* Mino K and Ishikawa K. Characterization of a novel thermostable O-acetylserine sulfhydrylase from Aeropyrum pernix K1. J Bacteriol 185:2277-84 (2003) doi:10.1128/JB.185.7.2277-2284.2003
* Tanabe S. Development of assay methods for endogenous inorganic sulfur compounds and sulfurtransferases and evaluation of the physiological functions of bound sulfur. Yakugaku Zasshi 128:881-900 (2008) doi:10.1248/yakushi.128.881
* Nishizuka Y et al. [Cellular Functions and Metabolic Maps] (In Japanese) Tokyo Kagaku Dojin (1997)
* Gutierrez JA et al. Transition state analogs of 5'-methylthioadenosine nucleosidase disrupt quorum sensing. Nat Chem Biol 5:251-7 (2009) doi:10.1038/nchembio.153
